Pyrimidine metabolism in Sutterella seckii
Subsystem of 1944635.3 (emmamglass/ProbioticsAndWomensHealth), a genome-scale metabolic model of Sutterella seckii. It holds 41 reactions and 39 genes.
The model file names no subsystems; reactions are grouped by the subsystem or pathway that their identifiers have in BiGG, VMH, KEGG or MetaCyc, so a group may be only a fragment of its pathway.
Identifiers like tth:TT_C1859 are KEGG genes, often of other species, which seem to stand in for this genome's matching genes.

reaction | equation | compartment | EC | gene rule | PMID
rxn00714_c: P1,P4-Bis(5'-Uridyl)-Tetraphosphate Uridylohydrolase | UppppU + H2O → UTP + UMP + H+ | cytosol | 3.6.1.17 | tth:TT_C1859 | -
rxn33550_c: ATP:UDP phosphotransferase | ATP + UDP ⇌ ADP + UTP | cytosol | 2.7.4.6 | sutk:FG381_05850 | -
rxn33242_c: CTP synthase | H2O + ATP + L-Glutamine + UTP → ADP + Phosphate + L-Glutamate + CTP + 2 H+ | cytosol | 6.3.4.2 | sutk:FG381_10435 | -
rxn32981_c: ATP:CDP phosphotransferase | ATP + CDP ⇌ ADP + CTP | cytosol | 2.7.4.6 | sutk:FG381_05850 | -
rxn32058_c: Utp:Ammonia Ligase (Adp-Forming) | ATP + NH3 + UTP → ADP + Phosphate + CTP + 2 H+ | cytosol | 6.3.4.2 | sutk:FG381_10435 | -
rxn31059_c: Rxnqt-4150 | H2O + UMP → Uridine + Phosphate | cytosol | 3.1.3.5 | sutk:FG381_07940 or sutk:FG381_05880 | -
rxn32095_c: Ump Kinase | ATP + H+ + UMP ⇌ ADP + UDP | cytosol | 2.7.4.14, 2.7.4.22, 2.7.4.4 | sutk:FG381_11110 or sutk:FG381_06400 | -
rxn33392_c: Beta-ureidopropionase | 3-Ureidopropanoate + H2O + 2 H+ → CO2 + NH3 + beta-Alanine | cytosol | 3.5.1.6 | sutk:FG381_06705 or sutk:FG381_05165 | -
rxn15490_c: 3-Ureidoisobutyrate amidohydrolase | 3-Ureidoisobutyrate + H2O + 2 H+ → L-3-Amino-isobutyrate + CO2 + NH3 | cytosol | 3.5.1.6 | sutk:FG381_06705 or sutk:FG381_05165 | -
rxn38243_c: OPRT | Orotidylic acid + PPi + H+ ⇌ PRPP + Orotate | cytosol | 2.4.2.10 | sutk:FG381_07835 or sutk:FG381_03900 | -
rxn29942_c: UMP diphosphorylase | Uracil + PRPP → PPi + H+ + UMP | cytosol | 2.4.2.9 | sutk:FG381_06635 | -
rxn01361_c: (S)-Dihydroorotate:Nad+ Oxidoreductase | S-Dihydroorotate + NAD ⇌ Orotate + NADH + H+ | cytosol | 1.3.1.14, 1.3.3.2 | pdl:Pyrde_0797 or fpe:Ferpe_0840 | -
rxn31423_c: (S)-dihydroorotate:quinone oxidoreductase | S-Dihydroorotate + Chinone ⇌ Orotate + Quinol | cytosol | 1.3.5.2 | sutk:FG381_09910 | -
rxn38060_c: CARBPSYN-RXN | H2O + 2 ATP + L-Glutamine + H2CO3 → 2 ADP + Phosphate + L-Glutamate + 2 H+ + Carbamoylphosphate | cytosol | 6.3.5.5 | sutk:FG381_02615 or haxi:HAALTHF_04080n or sutk:FG381_02620 | -
rxn35448_c: ASPCARBTRANS-RXN | Carbamoylphosphate + L-Aspartate → N-Carbamoyl-L-aspartate + Phosphate + H+ | cytosol | 2.1.3.2 | sutk:FG381_03620 | -
rxn35449_c: Dihydroorotase | H+ + N-Carbamoyl-L-aspartate ⇌ H2O + S-Dihydroorotate | cytosol | 3.5.2.3 | hoe:IMCC20628_00083 | -
rxn16149_c: 3-Hydroxypropionate:Nadp+ Oxidoreductase | Hydracrylic acid + NADP ⇌ 3-Oxopropanoate + NADPH + H+ | cytosol | 1.1.1.-, 1.1.1.298 | rox:BV494_25600 | -
rxn01025_c: 5-Methylcytosine aminohydrolase | 5-Methylcytosine + H2O + H+ ⇌ Thymine + NH3 | cytosol | 3.5.4.1 | sutk:FG381_03895 | -
rxn00717_c: Cytosine aminohydrolase | Cytosine + H2O + H+ → Uracil + NH3 | cytosol | 3.5.4.1 | sutk:FG381_03895 | -
rxn01799_c: deoxyuridine:orthophosphate 2-deoxy-D-ribosyltransferase | Phosphate + Deoxyuridine ⇌ Uracil + deoxyribose-1-phosphate | cytosol | 2.4.2.1, 2.4.2.23, 2.4.2.3 | ols:Olsu_1422 | -
rxn32982_c: Cytidine-5'-Monophosphate Phosphohydrolase | H2O + CMP → Cytidine + Phosphate | cytosol | 3.1.3.5, 3.1.3.91 | sutk:FG381_07940 or sutk:FG381_05880 | -
rxn27766_c: Cytidylate Kinase | ATP + CMP + H+ ⇌ ADP + CDP | cytosol | 2.7.4.14, 2.7.4.25 | sutk:FG381_06400 | -
rxn30430_c: 2'-Deoxycytidine diphosphate:oxidized-thioredoxin 2'-oxidoreductase | CDP + trdrd ⇌ H2O + dCDP + trdox | cytosol | 1.17.4.1 | thy:A3L12_02770 or sutk:FG381_01625 or sutk:FG381_01630 | -
rxn01221_c: dCDP nucleotidohydrolase | dCDP + H2O → dCMP + Phosphate + 2 H+ | cytosol | 3.6.1.12, 3.6.1.6 | azq:G3580_09690 | -
rxn29952_c: 5'-Nucleotidase (Dcmp) | H2O + dCMP → Deoxycytidine + Phosphate | cytosol | 3.1.3.-, 3.1.3.5 | sutk:FG381_07940 or sutk:FG381_05880 | -
rxn28376_c: Cytidylate Kinase | ATP + H+ + dCMP ⇌ ADP + dCDP | cytosol | 2.7.4.14, 2.7.4.25 | sutk:FG381_06400 | -
rxn32308_c: Dcdp Phosphotransferase | ATP + dCDP ⇌ ADP + dCTP | cytosol | 2.7.4.6 | sutk:FG381_05850 | -
rxn01222_c: dCTP nucleotidohydrolase | dCTP + H2O → PPi + 2 H+ + dCMP | cytosol | 3.6.1.12, 3.6.1.65, 3.6.1.9 | azq:G3580_09690 | -
rxn31917_c: Dcmp Aminohydrolase | H2O + H+ + dCMP ⇌ NH3 + dUMP | cytosol | 3.5.4.12 | sutk:FG381_03875 | -
rxn29956_c: 5'-Nucleotidase (Dump) | H2O + dUMP → Deoxyuridine + Phosphate | cytosol | 3.1.3.5 | sutk:FG381_07940 or sutk:FG381_05880 | -
rxn32556_c: 5,10-Methylenetetrahydrofolate:dUMP C-methyltransferase | 5-10-Methylenetetrahydrofolate + dUMP → dTMP + Dihydrofolate | cytosol | 2.1.1.45 | sutk:FG381_04875 | -
rxn29955_c: 5'-nucleotidase (dTMP) | dTMP + H2O → Thymidine + Phosphate | cytosol | 3.1.3.35, 3.1.3.5 | sutk:FG381_07940 or sutk:FG381_05880 | -
rxn33672_c: Thymidylate Kinase | ATP + H+ + dTMP ⇌ ADP + dTDP | cytosol | 2.7.4.12, 2.7.4.13, 2.7.4.9 | sutk:FG381_03690 | -
rxn32898_c: Dtdp Phosphotransferase | dTDP + ATP ⇌ TTP + ADP | cytosol | 2.7.4.6 | sutk:FG381_05850 | -
rxn30447_c: ATP:dUMP phosphotransferase | ATP + H+ + dUMP ⇌ ADP + dUDP | cytosol | 2.7.4.4, 2.7.4.9 | sutk:FG381_03690 | -
rxn30431_c: 2'-Deoxyuridine 5'-diphosphate:oxidized-thioredoxin | UDP + trdrd ⇌ dUDP + H2O + trdox | cytosol | 1.17.4.1 | thy:A3L12_02770 or sutk:FG381_01625 or sutk:FG381_01630 | -
rxn33340_c: Dudp Phosphotransferase | ATP + dUDP ⇌ ADP + dUTP | cytosol | 2.7.4.6 | sutk:FG381_05850 | -
rxn32257_c: Dutp Pyrophosphatase | dUTP + H2O → dUMP + PPi + 2 H+ | cytosol | 3.6.1.19, 3.6.1.23 | sutk:FG381_10170 or sutk:FG381_09785 or cst:CLOST_0588 | -
rxn32758_c: Thioredoxin Reductase (Nadph) | trdox + NADPH + H+ ⇌ trdrd + NADP | cytosol | 1.6.4.5, 1.8.1.9 | bprs:CK3_07190 or mjl:Mjls_5689 or kol:Kole_0306 or sutk:FG381_06930 or tsm:ASU32_13775 | -
rxn00107_c: Atp:2'-Deoxy-5-Hydroxymethylcytidine-5'-Diphosphate Phosphotransferase | 2'-Deoxy-5-hydroxymethylcytidine-5'-diphosphate + ATP ⇌ 2'-Deoxy-5-hydroxymethylcytidine-5'-triphosphate + ADP | cytosol | 2.7.4.6 | sutk:FG381_05850 | -
rxn38244_c: ODCase | H+ + Orotidylic acid → CO2 + UMP | cytosol | 4.1.1.23 | sutk:FG381_08980 | -

Genes: tth:TT_C1859, azq:G3580_09690, sutk:FG381_10170, sutk:FG381_09785, cst:CLOST_0588, pdl:Pyrde_0797, fpe:Ferpe_0840, sutk:FG381_06705, sutk:FG381_05165, sutk:FG381_03620, sutk:FG381_07835, sutk:FG381_03900, sutk:FG381_02615, haxi:HAALTHF_04080n, sutk:FG381_02620, rox:BV494_25600, sutk:FG381_03895, bprs:CK3_07190, mjl:Mjls_5689, kol:Kole_0306, sutk:FG381_06930, tsm:ASU32_13775, sutk:FG381_07940, sutk:FG381_05880, sutk:FG381_06635, sutk:FG381_11110, sutk:FG381_06400, thy:A3L12_02770, sutk:FG381_01625, sutk:FG381_01630, ols:Olsu_1422, sutk:FG381_05850, sutk:FG381_08980, hoe:IMCC20628_00083, sutk:FG381_03875, sutk:FG381_04875, sutk:FG381_03690, sutk:FG381_10435, sutk:FG381_09910